Lipoprotein biosynthesis (N-acyl transfer) in Microvirga thermotolerans

Class: Protein modification. Proteins placed by automatic annotation (unreviewed entries).

Member: apolipoprotein N-acyltransferase (EC 2.3.1.269). Genes: lnt (GDR74_01145, A0A5P9JS72)
  N-terminal S-1,2-diacyl-sn-glyceryl-L-cysteinyl-[lipoprotein] + a glycerophospholipid = N-acyl-S-1,2-diacyl-sn-glyceryl-L-cysteinyl-[lipoprotein] + a 2-acyl-sn-glycero-3-phospholipid + H(+) [RHEA:48228]
